Thiamine metabolism - Dyella stictolepturae 20L07
KEGG pathway dsg00730
Organism: Dyella stictolepturae 20L07 (Prokaryotes > Bacteria > other Gammaproteobacteria > Lysobacterales)
Genes are placed on KEGG's reference pathway by orthology. The organism may not use every step.
Only part of this genome's gene assignments is listed here.
Class: Metabolism > Metabolism of cofactors and vitamins

## Reactions
Thiamin monophosphate => Thiamin diphosphate. ATP + Thiamin monophosphate <=> ADP + Thiamin diphosphate (R00617, EC 2.7.4.16). Catalysed by thiamine-monophosphate kinase: thiL (ACQZ29_02055).
